Cyanoamino acid metabolism in Marinomonas sp. (strain MWYL1)
Subsystem of Path2Models BMID000000141885, a genome-scale metabolic model of Marinomonas sp. (strain MWYL1). It holds 10 reactions and 15 genes.
The model assigns no subsystems; reactions are grouped by the KEGG pathway of their KEGG reaction, so a group may be only a fragment of its pathway. Arrows are two-way because the pipeline did not curate directions.

- (6R)-5,10-methylenetetrahydrofolate + H2O + glycine <-> L-serine + (6S)-5,6,7,8-tetrahydrofolate in the intracellular. 5,10-Methylenetetrahydrofolate:glycine hydroxymethyltransferase (EC 2.1.2.1), encoded by Mmwyl1_2283 or Mmwyl1_2282 or MetaCyc_GHKD_2321_MONOMER.
- H2O + gamma-Glutamyl-beta-cyanoalanine <-> H(+) + 3-cyano-L-alaninate + L-glutamate in the intracellular. (5-Glutamyl)-peptide:amino-acid 5-glutamyltransferase (EC 2.3.2.2), encoded by Mmwyl1_0452 or Mmwyl1_0916.
- H2O + gamma-glutamyl-beta-aminopropiononitrile <-> β-aminopropionitrile + L-glutamate in the intracellular. gamma-Glutamyl-beta-aminopropiononitrile amidohydrolase (EC 2.3.2.2), encoded by Mmwyl1_0452 or Mmwyl1_0916.
- H2O + linamarin <-> beta-D-glucose + 2-hydroxy-2-methylpropanenitrile in the intracellular. RXN-5341.c (EC 3.2.1.21), encoded by Mmwyl1_0214 or Mmwyl1_2761 or Mmwyl1_3059 or Mmwyl1_4295 or MetaCyc_GHKD_4402_MONOMER.
- beta-D-glucose + (2R)-2-hydroxy-2-methylbutanenitrile <-> lotaustralin + H2O in the intracellular. RXN-9674.c (EC 3.2.1.21), encoded by Mmwyl1_0214 or Mmwyl1_2761 or Mmwyl1_3059 or Mmwyl1_4295 or MetaCyc_GHKD_4402_MONOMER.
- H2O + dhurrin <-> beta-D-glucose + (S)-4-hydroxymandelonitrile in the intracellular. RXN-9588.c (EC 3.2.1.-, 3.2.1.21), encoded by Mmwyl1_0214 or Mmwyl1_2761 or Mmwyl1_3059 or Mmwyl1_4295.
- H2O + (R)-amygdalin <-> (R)-prunasin + D-glucopyranose in the intracellular. amygdalin beta-glucosidase (EC 3.2.1.117, 3.2.1.21), encoded by Mmwyl1_0214 or Mmwyl1_2761 or Mmwyl1_3059 or Mmwyl1_4295.
- H2O + (R)-prunasin <-> mandelonitrile + D-glucopyranose in the intracellular. (R)-Prunasin beta-D-glucohydrolase (EC 3.2.1.118, 3.2.1.21), encoded by Mmwyl1_0214 or Mmwyl1_2761 or Mmwyl1_3059 or Mmwyl1_4295.
- NH4(+) + L-aspartate(1-) <-> L-asparagine zwitterion + H2O in the intracellular. L-Asparagine amidohydrolase (EC 3.5.1.1, 3.5.1.38, 3.5.5.4), encoded by Mmwyl1_2653 or Mmwyl1_4133 or MetaCyc_GHKD_3805_MONOMER or MetaCyc_GHKD_2715_MONOMER or MetaCyc_GHKD_4230_MONOMER.
- H(+) + diphosphate(3-) + AMP + L-asparagine zwitterion <-> NH4(+) + ATP + L-aspartate(1-) in the intracellular. L-aspartate:ammonia ligase (AMP-forming) (EC 6.3.1.1, 6.3.5.4), encoded by Mmwyl1_2653 or Mmwyl1_4133.

Genes: Mmwyl1_2653, Mmwyl1_4133, MetaCyc_GHKD_3805_MONOMER, MetaCyc_GHKD_2715_MONOMER, MetaCyc_GHKD_4230_MONOMER, Mmwyl1_2283, Mmwyl1_2282, MetaCyc_GHKD_2321_MONOMER, Mmwyl1_0452, Mmwyl1_0916, Mmwyl1_0214, Mmwyl1_2761, Mmwyl1_3059, Mmwyl1_4295, MetaCyc_GHKD_4402_MONOMER